XMP biosynthesis via de novo pathway in Rosistilla carotiformis

Class: Purine metabolism. Proteins placed by automatic annotation (unreviewed entries).

Sub-pathway: XMP from IMP
Step 1 of 1: IMP dehydrogenase (EC 1.1.1.205). Genes: guaB (Poly24_38900, A0A518JXA8)
  IMP + NAD(+) + H2O = XMP + NADH + H(+) [RHEA:11708]
